Organism: Mycobacteroides chelonae. Proteins placed by automatic annotation (unreviewed entries).

Sub-pathway: glycine from L-serine
Step 1 of 1: glycine hydroxymethyltransferase (EC 2.1.2.1). Genes: glyA (BKG84_05640, A0A1S1M532)
  (6R)-5,10-methylene-5,6,7,8-tetrahydrofolate + glycine + H2O = (6S)-5,6,7,8-tetrahydrofolate + L-serine [RHEA:15481]

Pathway: glycine biosynthesis (amino-acid biosynthesis) in Mycobacteroides chelonae.
